A KEGG organism pathway
Organism: Pseudidiomarina andamanensis (Prokaryotes > Bacteria > other Gammaproteobacteria > Pseudidiomarina)
Projected from a reference pathway through KEGG orthologs, so not all of it need apply to this organism.
Only part of this genome's gene assignments is listed here.

## Reactions
  D-Glucose 1-phosphate => dTDP-glucose. dTTP + D-Glucose 1-phosphate <=> Diphosphate + dTDP-glucose (R02328, EC 2.7.7.24). Catalysed by glucose-1-phosphate thymidylyltransferase: rfbA (D3795_11435).
  dTDP-glucose => dTDP-4-oxo-6-deoxy-D-glucose. dTDP-glucose <=> dTDP-4-oxo-6-deoxy-D-glucose + H2O (R06513, EC 4.2.1.46). Catalysed by dTDP-glucose 4,6-dehydratase: rfbB (D3795_11430).

The pathway described above: Acarbose and validamycin biosynthesis - Pseudidiomarina andamanensis
KEGG pathway panm00525
Class: Metabolism > Biosynthesis of other secondary metabolites
